S-adenosyl-L-methionine biosynthesis in Rhodopirellula maiorica SM1

Class: Amino-acid biosynthesis. Proteins placed by automatic annotation (unreviewed entries).

Sub-pathway: S-adenosyl-L-methionine from L-methionine
Step 1 of 1: methionine adenosyltransferase (EC 2.5.1.6). Genes: metK (RMSM_06963, M5RQ70)
  L-methionine + ATP + H2O = S-adenosyl-L-methionine + phosphate + diphosphate [RHEA:21080]
